Dracocephalum ruyschiana (part 3 of 4)

GT8+GT8
  DADRRU1EN1_LOCUS20339 [CAN8741315.1]
  DADRRU1EN2_LOCUS20396 [CAN8712865.1]
GT9
  DADRRU1EN2_LOCUS21078 [CAN8715243.1]
GT10
  DADRRU1EN2_LOCUS23047 [CAN8724471.1]
  DADRRU1EN1_LOCUS21666 [CAN8746579.1]
  DADRRU1EN2_LOCUS21750 [CAN8719472.1]
  DADRRU1EN1_LOCUS22962 [CAN8750123.1]
GT13
  DADRRU1EN1_LOCUS12185 [CAN8713945.1]
  DADRRU1EN2_LOCUS12250 [CAN8681087.1]
GT14
  DADRRU1EN1_LOCUS12596 [CAN8715494.1]
  DADRRU1EN2_LOCUS815 [CAN8651515.1]
  DADRRU1EN2_LOCUS20096 [CAN8711877.1]
  DADRRU1EN1_LOCUS18849 [CAN8737791.1]
  DADRRU1EN2_LOCUS2413 [CAN8655649.1]
  DADRRU1EN1_LOCUS18394 [CAN8736426.1]
  DADRRU1EN2_LOCUS6204 [CAN8663301.1]
  DADRRU1EN2_LOCUS15237 [CAN8691429.1]
  DADRRU1EN1_LOCUS2912 [CAN8677594.1]
  DADRRU1EN2_LOCUS2842 [CAN8656472.1]
  DADRRU1EN1_LOCUS2484 [CAN8676310.1]
  DADRRU1EN2_LOCUS18452 [CAN8705692.1]
  DADRRU1EN1_LOCUS20040 [CAN8740592.1]
  DADRRU1EN2_LOCUS18904 [CAN8707234.1]
  DADRRU1EN1_LOCUS8602 [CAN8697488.1]
  DADRRU1EN1_LOCUS899 [CAN8671611.1]
  DADRRU1EN2_LOCUS12657 [CAN8682319.1]
  DADRRU1EN1_LOCUS22515 [CAN8749126.1]
  DADRRU1EN2_LOCUS22594 [CAN8722655.1]
  DADRRU1EN1_LOCUS6155 [CAN8689160.1]
  DADRRU1EN1_LOCUS15143 (fragment) [CAN8724117.1]
  DADRRU1EN2_LOCUS8634 [CAN8667691.1]
GT16
  DADRRU1EN2_LOCUS9058 [CAN8668165.1]
  DADRRU1EN1_LOCUS9011 [CAN8698975.1]
  DADRRU1EN2_LOCUS19113 [CAN8707935.1]
  DADRRU1EN1_LOCUS19066 [CAN8738443.1]
GT17
  DADRRU1EN2_LOCUS12947 [CAN8683188.1]
  DADRRU1EN1_LOCUS3111 [CAN8678190.1]
  DADRRU1EN2_LOCUS2513 [CAN8655842.1]
  DADRRU1EN2_LOCUS23923 [CAN8727450.1]
  DADRRU1EN1_LOCUS2590 [CAN8676629.1]
  DADRRU1EN1_LOCUS23738 [CAN8751268.1]
  DADRRU1EN2_LOCUS3038 [CAN8656847.1]
  DADRRU1EN2_LOCUS8691 [CAN8667748.1]
  DADRRU1EN1_LOCUS8659 [CAN8697716.1]
  DADRRU1EN1_LOCUS12887 [CAN8716458.1]
GT19
  DADRRU1EN1_LOCUS19237 [CAN8738956.1]
  DADRRU1EN2_LOCUS19296 [CAN8708668.1]
GT20
  DADRRU1EN1_LOCUS6084 [CAN8688876.1]
  DADRRU1EN2_LOCUS6131 [CAN8663155.1]
  DADRRU1EN1_LOCUS14088 [CAN8719948.1]
  DADRRU1EN2_LOCUS14116 [CAN8687568.1]
  DADRRU1EN1_LOCUS20117 [CAN8740760.1]
  DADRRU1EN2_LOCUS12118 [CAN8678792.1]
  DADRRU1EN2_LOCUS18809 [CAN8706950.1]
  DADRRU1EN2_LOCUS20174 [CAN8712190.1]
  DADRRU1EN1_LOCUS5902 [CAN8688144.1]
  DADRRU1EN1_LOCUS18755 [CAN8737510.1]
  DADRRU1EN2_LOCUS8849 [CAN8667906.1]
  DADRRU1EN1_LOCUS12700 [CAN8715808.1]
  DADRRU1EN1_LOCUS13384 [CAN8718204.1]
  DADRRU1EN2_LOCUS5956 (fragment) [CAN8662809.1]
  DADRRU1EN2_LOCUS8867 [CAN8667924.1]
  DADRRU1EN2_LOCUS12766 [CAN8682646.1]
  DADRRU1EN1_LOCUS12054 [CAN8711791.1]
  DADRRU1EN1_LOCUS15239 (fragment) [CAN8724497.1]
  DADRRU1EN1_LOCUS8813 [CAN8698331.1]
  DADRRU1EN2_LOCUS5932 [CAN8662785.1]
  DADRRU1EN2_LOCUS13435 [CAN8684845.1]
  DADRRU1EN1_LOCUS8832 (fragment) [CAN8698407.1]
GT21
  DADRRU1EN1_LOCUS20950 [CAN8742537.1]
  DADRRU1EN2_LOCUS21012 [CAN8714997.1]
GT22
  DADRRU1EN2_LOCUS20152 [CAN8712102.1]
  DADRRU1EN1_LOCUS20094 [CAN8740700.1]
  DADRRU1EN1_LOCUS6962 [CAN8691680.1]
  DADRRU1EN1_LOCUS8770 [CAN8698160.1]
  DADRRU1EN2_LOCUS8807 [CAN8667864.1]
  DADRRU1EN2_LOCUS6998 [CAN8664889.1]
GT24
  DADRRU1EN2_LOCUS23821 [CAN8727144.1]
  DADRRU1EN1_LOCUS23651 (fragment) [CAN8751094.1]
GT28
  DADRRU1EN2_LOCUS8718 [CAN8667775.1]
  DADRRU1EN2_LOCUS18641 (fragment) [CAN8706329.1]
  DADRRU1EN1_LOCUS21260 [CAN8743332.1]
  DADRRU1EN1_LOCUS18630 [CAN8737135.1]
  DADRRU1EN2_LOCUS18682 [CAN8706494.1]
  DADRRU1EN2_LOCUS9699 [CAN8671827.1]
  DADRRU1EN2_LOCUS21339 [CAN8716025.1]
  DADRRU1EN2_LOCUS979 (fragment) [CAN8651983.1]
  DADRRU1EN1_LOCUS9672 [CAN8703345.1]
  DADRRU1EN1_LOCUS8687 [CAN8697827.1]
GT29
  DADRRU1EN2_LOCUS6719 [CAN8664331.1]
  DADRRU1EN2_LOCUS9729 [CAN8671917.1]
  DADRRU1EN1_LOCUS3581 (fragment) [CAN8679078.1]
  DADRRU1EN2_LOCUS3511 (fragment) [CAN8657752.1]
  DADRRU1EN1_LOCUS6681 [CAN8690865.1]
  DADRRU1EN1_LOCUS9698 [CAN8703424.1]
GT30
  DADRRU1EN2_LOCUS2007 [CAN8654881.1]
  DADRRU1EN1_LOCUS2067 [CAN8675058.1]
GT31
  DADRRU1EN1_LOCUS13514 [CAN8718594.1]
  DADRRU1EN1_LOCUS21597 [CAN8744344.1]
  DADRRU1EN2_LOCUS5634 (fragment) [CAN8662487.1]
  DADRRU1EN2_LOCUS23014 [CAN8724337.1]
  DADRRU1EN2_LOCUS4838 [CAN8659385.1]
  DADRRU1EN2_LOCUS4862 [CAN8661715.1]
  DADRRU1EN2_LOCUS20226 [CAN8712356.1]
  DADRRU1EN1_LOCUS22924 [CAN8750047.1]
  DADRRU1EN2_LOCUS12615 (fragment) [CAN8682193.1]
  DADRRU1EN2_LOCUS1811 [CAN8654386.1]
  DADRRU1EN1_LOCUS3876 [CAN8679413.1]
  DADRRU1EN2_LOCUS4497 [CAN8659044.1]
  DADRRU1EN2_LOCUS19970 [CAN8711374.1]
  DADRRU1EN1_LOCUS19915 [CAN8740342.1]
  DADRRU1EN1_LOCUS12549 [CAN8715352.1]
  DADRRU1EN2_LOCUS8199 (fragment) [CAN8667256.1]
  DADRRU1EN2_LOCUS20147 [CAN8712082.1]
  DADRRU1EN1_LOCUS4878 [CAN8681657.1]
  DADRRU1EN2_LOCUS19438 [CAN8709237.1]
  DADRRU1EN2_LOCUS17725 (fragment) [CAN8701754.1]
  DADRRU1EN2_LOCUS13488 [CAN8685057.1]
  DADRRU1EN1_LOCUS17367 [CAN8732112.1]
  DADRRU1EN2_LOCUS17570 [CAN8701140.1]
  DADRRU1EN1_LOCUS12550 [CAN8715355.1]
  DADRRU1EN1_LOCUS9457 [CAN8702631.1]
  DADRRU1EN2_LOCUS15199 [CAN8691315.1]
  DADRRU1EN2_LOCUS9796 (fragment) [CAN8672118.1]
  DADRRU1EN1_LOCUS9764 (fragment) [CAN8703622.1]
  DADRRU1EN1_LOCUS20089 [CAN8740690.1]
  DADRRU1EN1_LOCUS21725 [CAN8746756.1]
  DADRRU1EN1_LOCUS13440 [CAN8718372.1]
  DADRRU1EN1_LOCUS13976 [CAN8719612.1]
  DADRRU1EN2_LOCUS13564 [CAN8685362.1]
  DADRRU1EN1_LOCUS22792 [CAN8749783.1]
  DADRRU1EN2_LOCUS21689 (fragment) [CAN8717402.1]
  DADRRU1EN1_LOCUS4567 [CAN8680795.1]
  DADRRU1EN2_LOCUS9502 [CAN8671400.1]
  DADRRU1EN1_LOCUS9935 (fragment) [CAN8704135.1]
  DADRRU1EN2_LOCUS7574 [CAN8666041.1]
  DADRRU1EN1_LOCUS5560 [CAN8686777.1]
  DADRRU1EN2_LOCUS12616 [CAN8682196.1]
  DADRRU1EN1_LOCUS2931 [CAN8677651.1]
  DADRRU1EN1_LOCUS17538 (fragment) [CAN8732454.1]
  DADRRU1EN2_LOCUS5580 [CAN8662433.1]
  DADRRU1EN2_LOCUS21804 [CAN8719634.1]
  DADRRU1EN2_LOCUS22876 [CAN8723782.1]
  DADRRU1EN1_LOCUS15830 [CAN8728559.1]
  DADRRU1EN2_LOCUS14023 [CAN8687196.1]
  DADRRU1EN1_LOCUS1878 [CAN8674492.1]
  DADRRU1EN2_LOCUS18841 [CAN8707045.1]
  DADRRU1EN2_LOCUS3809 [CAN8658325.1]
  DADRRU1EN1_LOCUS15101 [CAN8723949.1]
  DADRRU1EN1_LOCUS8161 (fragment) [CAN8695718.1]
  DADRRU1EN1_LOCUS5607 [CAN8686963.1]
  DADRRU1EN1_LOCUS18789 [CAN8737612.1]
  DADRRU1EN1_LOCUS20163 [CAN8740897.1]
  DADRRU1EN1_LOCUS4902 [CAN8684143.1]
GT32
  DADRRU1EN1_LOCUS9596 [CAN8703117.1]
  DADRRU1EN1_LOCUS1792 [CAN8674234.1]
  DADRRU1EN2_LOCUS9236 [CAN8670868.1]
  DADRRU1EN1_LOCUS14263 [CAN8720605.1]
  DADRRU1EN2_LOCUS10506 [CAN8674248.1]
  DADRRU1EN2_LOCUS10508 [CAN8674254.1]
  DADRRU1EN2_LOCUS13933 [CAN8686835.1]
  DADRRU1EN2_LOCUS1716 [CAN8654115.1]
  DADRRU1EN2_LOCUS14308 [CAN8688335.1]
GT33
  DADRRU1EN1_LOCUS15304 [CAN8724756.1]
  DADRRU1EN2_LOCUS18271 (fragment) [CAN8705149.1]
  DADRRU1EN1_LOCUS18208 (fragment) [CAN8735868.1]
  DADRRU1EN2_LOCUS15391 [CAN8691891.1]
GT34
  DADRRU1EN2_LOCUS22821 [CAN8723562.1]
  DADRRU1EN1_LOCUS23599 [CAN8750990.1]
  DADRRU1EN1_LOCUS9370 [CAN8702282.1]
  DADRRU1EN2_LOCUS23692 [CAN8726757.1]
  DADRRU1EN2_LOCUS16394 [CAN8697447.1]
  DADRRU1EN1_LOCUS22738 [CAN8749675.1]
  DADRRU1EN1_LOCUS16251 (fragment) [CAN8729550.1]
  DADRRU1EN1_LOCUS16254 (fragment) [CAN8729556.1]
  DADRRU1EN2_LOCUS1254 [CAN8652776.1]
  DADRRU1EN2_LOCUS10203 [CAN8673339.1]
  DADRRU1EN1_LOCUS16250 [CAN8729548.1]
  DADRRU1EN1_LOCUS1343 [CAN8672885.1]
  DADRRU1EN2_LOCUS9415 [CAN8671226.1]
  DADRRU1EN1_LOCUS10162 [CAN8704901.1]
GT35
  DADRRU1EN2_LOCUS8456 [CAN8667513.1]
  DADRRU1EN1_LOCUS8417 [CAN8696747.1]
  DADRRU1EN1_LOCUS13583 [CAN8718741.1]
  DADRRU1EN1_LOCUS2379 [CAN8675995.1]
  DADRRU1EN2_LOCUS17657 (fragment) [CAN8701481.1]
  DADRRU1EN1_LOCUS14195 [CAN8720335.1]
  DADRRU1EN2_LOCUS17656 (fragment) [CAN8701477.1]
  DADRRU1EN2_LOCUS2310 [CAN8655454.1]
  DADRRU1EN2_LOCUS13630 [CAN8685623.1]
  DADRRU1EN2_LOCUS14230 [CAN8688023.1]
GT37
  DADRRU1EN2_LOCUS20775 [CAN8714050.1]
  DADRRU1EN2_LOCUS9508 [CAN8671412.1]
  DADRRU1EN1_LOCUS9375 [CAN8702302.1]
  DADRRU1EN2_LOCUS9420 [CAN8671236.1]
GT39
  DADRRU1EN2_LOCUS21085 (fragment) [CAN8715264.1]
GT41
  DADRRU1EN1_LOCUS17668 (fragment) [CAN8732714.1]
  DADRRU1EN2_LOCUS17846 [CAN8702240.1]
  DADRRU1EN2_LOCUS17108 [CAN8699754.1]
GT43
  DADRRU1EN1_LOCUS978 [CAN8671790.1]
  DADRRU1EN2_LOCUS897 [CAN8651749.1]
  DADRRU1EN1_LOCUS20246 [CAN8741129.1]
  DADRRU1EN2_LOCUS20307 [CAN8712600.1]
  DADRRU1EN1_LOCUS21398 [CAN8743745.1]
  DADRRU1EN1_LOCUS1430 [CAN8673146.1]
  DADRRU1EN2_LOCUS21479 [CAN8716562.1]
  DADRRU1EN2_LOCUS1340 [CAN8653028.1]
GT47
  DADRRU1EN1_LOCUS17689 [CAN8732756.1]
  DADRRU1EN2_LOCUS10664 [CAN8674721.1]
  DADRRU1EN1_LOCUS402 [CAN8670590.1]
  DADRRU1EN1_LOCUS8011 [CAN8695109.1]
  DADRRU1EN2_LOCUS20376 [CAN8712806.1]
  DADRRU1EN1_LOCUS21593 [CAN8744332.1]
  DADRRU1EN2_LOCUS2993 [CAN8656761.1]
  DADRRU1EN2_LOCUS4523 [CAN8659070.1]
  DADRRU1EN2_LOCUS2015 [CAN8654896.1]
  DADRRU1EN2_LOCUS15307 [CAN8691639.1]
  DADRRU1EN2_LOCUS17867 [CAN8702324.1]
  DADRRU1EN1_LOCUS13064 [CAN8717165.1]
  DADRRU1EN1_LOCUS3672 [CAN8679169.1]
  DADRRU1EN2_LOCUS3275 [CAN8657301.1]
  DADRRU1EN1_LOCUS15865 [CAN8728686.1]
  DADRRU1EN1_LOCUS4034 [CAN8679729.1]
  DADRRU1EN1_LOCUS12964 [CAN8716764.1]
  DADRRU1EN1_LOCUS7863 [CAN8694596.1]
  DADRRU1EN1_LOCUS5092 [CAN8684902.1]
  DADRRU1EN2_LOCUS13101 [CAN8683652.1]
  DADRRU1EN1_LOCUS9399 [CAN8702399.1]
  DADRRU1EN1_LOCUS4412 [CAN8680485.1]
  DADRRU1EN1_LOCUS2076 [CAN8675085.1]
  DADRRU1EN2_LOCUS8900 [CAN8667957.1]
  DADRRU1EN2_LOCUS11903 [CAN8678362.1]
  DADRRU1EN2_LOCUS8055 [CAN8667003.1]
  DADRRU1EN2_LOCUS18898 [CAN8707216.1]
  DADRRU1EN1_LOCUS21410 [CAN8743781.1]
  DADRRU1EN1_LOCUS2077 [CAN8675088.1]
  DADRRU1EN2_LOCUS8235 [CAN8667292.1]
  DADRRU1EN1_LOCUS8862 [CAN8698527.1]
  DADRRU1EN1_LOCUS10642 [CAN8706432.1]
  DADRRU1EN1_LOCUS20317 [CAN8741271.1]
  DADRRU1EN1_LOCUS15213 [CAN8724393.1]
  DADRRU1EN2_LOCUS3606 [CAN8657935.1]
  DADRRU1EN1_LOCUS8196 [CAN8695860.1]
  DADRRU1EN1_LOCUS4905 [CAN8684155.1]
  DADRRU1EN2_LOCUS21057 [CAN8715176.1]
  DADRRU1EN1_LOCUS6539 (fragment) [CAN8690499.1]
  DADRRU1EN2_LOCUS21685 [CAN8717386.1]
  DADRRU1EN1_LOCUS19069 [CAN8738452.1]
  DADRRU1EN2_LOCUS21017 [CAN8715016.1]
  DADRRU1EN1_LOCUS22850 [CAN8749899.1]
  DADRRU1EN1_LOCUS3347 [CAN8678669.1]
  DADRRU1EN1_LOCUS4587 [CAN8680835.1]
  DADRRU1EN1_LOCUS20996 [CAN8742629.1]
  DADRRU1EN2_LOCUS2016 [CAN8654898.1]
  DADRRU1EN2_LOCUS13123 [CAN8683718.1]
  DADRRU1EN2_LOCUS3963 [CAN8658510.1]
  DADRRU1EN2_LOCUS5041 [CAN8661894.1]
  DADRRU1EN2_LOCUS3742 [CAN8658195.1]
  DADRRU1EN1_LOCUS3065 [CAN8678052.1]
  DADRRU1EN1_LOCUS20955 [CAN8742547.1]
  DADRRU1EN2_LOCUS333 [CAN8649916.1]
  DADRRU1EN1_LOCUS18842 [CAN8737770.1]
  DADRRU1EN1_LOCUS11839 [CAN8710933.1]
  DADRRU1EN2_LOCUS1838 [CAN8654463.1]
  DADRRU1EN1_LOCUS13043 [CAN8717080.1]
  DADRRU1EN1_LOCUS3808 [CAN8679305.1]
  DADRRU1EN2_LOCUS18062 [CAN8704486.1]
  DADRRU1EN1_LOCUS23575 [CAN8750942.1]
  DADRRU1EN2_LOCUS23668 [CAN8726685.1]
  DADRRU1EN2_LOCUS4865 [CAN8661718.1]
  DADRRU1EN2_LOCUS1320 (fragment) [CAN8652970.1]
  DADRRU1EN1_LOCUS1408 (fragment) [CAN8673080.1]
  DADRRU1EN2_LOCUS6578 (fragment) [CAN8664049.1]
  DADRRU1EN2_LOCUS19116 [CAN8707947.1]
  DADRRU1EN2_LOCUS1837 [CAN8654460.1]
  DADRRU1EN1_LOCUS21411 [CAN8743784.1]
  DADRRU1EN1_LOCUS1904 [CAN8674570.1]
  DADRRU1EN2_LOCUS9442 [CAN8671280.1]
  DADRRU1EN2_LOCUS19446 (fragment) [CAN8709269.1]
  DADRRU1EN2_LOCUS22934 [CAN8724015.1]
  DADRRU1EN2_LOCUS7911 [CAN8666715.1]
  DADRRU1EN1_LOCUS1903 [CAN8674567.1]
  DADRRU1EN1_LOCUS17902 [CAN8734949.1]
  DADRRU1EN2_LOCUS13023 [CAN8683416.1]
  DADRRU1EN1_LOCUS4166 (fragment) [CAN8679993.1]
  DADRRU1EN1_LOCUS23044 (fragment) [CAN8750287.1]
GT47+GT47
  DADRRU1EN2_LOCUS21495 [CAN8716627.1]
GT48
  DADRRU1EN1_LOCUS15373 [CAN8725031.1]
  DADRRU1EN1_LOCUS6867 [CAN8691394.1]
  DADRRU1EN2_LOCUS11695 (fragment) [CAN8677812.1]
  DADRRU1EN1_LOCUS14224 [CAN8720451.1]
  DADRRU1EN2_LOCUS8171 [CAN8667228.1]
  DADRRU1EN2_LOCUS12918 [CAN8683101.1]
  DADRRU1EN2_LOCUS14268 [CAN8688174.1]
  DADRRU1EN1_LOCUS15345 [CAN8724919.1]
  DADRRU1EN2_LOCUS9293 (fragment) [CAN8670982.1]
  DADRRU1EN1_LOCUS12858 [CAN8716340.1]
  DADRRU1EN2_LOCUS24173 [CAN8728381.1]
  DADRRU1EN1_LOCUS24006 [CAN8751877.1]
  DADRRU1EN2_LOCUS15431 [CAN8692011.1]
  DADRRU1EN2_LOCUS12063 [CAN8678682.1]
  DADRRU1EN1_LOCUS12002 [CAN8711583.1]
  DADRRU1EN2_LOCUS6910 [CAN8664713.1]
  DADRRU1EN1_LOCUS16187 (fragment) [CAN8729422.1]
  DADRRU1EN2_LOCUS12919 [CAN8683104.1]
  DADRRU1EN2_LOCUS2146 [CAN8655147.1]
  DADRRU1EN1_LOCUS2213 [CAN8675496.1]
  DADRRU1EN1_LOCUS8127 [CAN8695579.1]
  DADRRU1EN2_LOCUS15463 [CAN8692106.1]
  DADRRU1EN1_LOCUS9257 (fragment) [CAN8701829.1]
  DADRRU1EN1_LOCUS12857 [CAN8716336.1]
GT50
  DADRRU1EN2_LOCUS19529 [CAN8709604.1]
  DADRRU1EN1_LOCUS19464 [CAN8739440.1]
GT57
  DADRRU1EN2_LOCUS2888 [CAN8656559.1]
  DADRRU1EN2_LOCUS175 [CAN8649462.1]
  DADRRU1EN1_LOCUS258 [CAN8670302.1]
  DADRRU1EN1_LOCUS2960 [CAN8677738.1]
GT58
  DADRRU1EN1_LOCUS4051 [CAN8679763.1]
  DADRRU1EN2_LOCUS3978 [CAN8658525.1]
GT59
  DADRRU1EN1_LOCUS892 [CAN8671597.1]
  DADRRU1EN2_LOCUS811 [CAN8651503.1]
GT61
  DADRRU1EN2_LOCUS15226 [CAN8691396.1]
  DADRRU1EN2_LOCUS20864 [CAN8714406.1]
  DADRRU1EN1_LOCUS2860 [CAN8677438.1]
  DADRRU1EN1_LOCUS19025 [CAN8738320.1]
  DADRRU1EN1_LOCUS9676 [CAN8703357.1]
  DADRRU1EN2_LOCUS9703 [CAN8671839.1]
  DADRRU1EN1_LOCUS20807 [CAN8742251.1]
  DADRRU1EN1_LOCUS15133 [CAN8724077.1]
  DADRRU1EN2_LOCUS19072 [CAN8707770.1]
  DADRRU1EN2_LOCUS15224 [CAN8691390.1]
  DADRRU1EN2_LOCUS15225 [CAN8691393.1]
  DADRRU1EN2_LOCUS2793 [CAN8656378.1]
  DADRRU1EN2_LOCUS9704 [CAN8671842.1]
GT61+GT61
  DADRRU1EN1_LOCUS15134 [CAN8724081.1]
GT64
  DADRRU1EN1_LOCUS19320 [CAN8739152.1]
  DADRRU1EN2_LOCUS19381 [CAN8709009.1]
  DADRRU1EN2_LOCUS21283 [CAN8715857.1]
  DADRRU1EN1_LOCUS21208 [CAN8743176.1]
GT66
  DADRRU1EN2_LOCUS20520 [CAN8713237.1]
  DADRRU1EN1_LOCUS11790 [CAN8710737.1]
  DADRRU1EN1_LOCUS20455 [CAN8741547.1]
  DADRRU1EN2_LOCUS11857 [CAN8678270.1]
GT75
  DADRRU1EN2_LOCUS9764 [CAN8672022.1]
  DADRRU1EN1_LOCUS19044 [CAN8738377.1]
  DADRRU1EN2_LOCUS4242 [CAN8658789.1]
  DADRRU1EN2_LOCUS6846 [CAN8664585.1]
  DADRRU1EN2_LOCUS13668 [CAN8685775.1]
  DADRRU1EN1_LOCUS23680 [CAN8751152.1]
  DADRRU1EN1_LOCUS6803 [CAN8691202.1]
  DADRRU1EN1_LOCUS9734 [CAN8703532.1]
  DADRRU1EN1_LOCUS13623 [CAN8718821.1]
  DADRRU1EN1_LOCUS2335 [CAN8675862.1]
  DADRRU1EN2_LOCUS23856 [CAN8727249.1]
  DADRRU1EN1_LOCUS4312 [CAN8680285.1]
  DADRRU1EN2_LOCUS2264 [CAN8655367.1]
  DADRRU1EN2_LOCUS19090 [CAN8707842.1]
GT76
  DADRRU1EN2_LOCUS9629 [CAN8671654.1]
  DADRRU1EN1_LOCUS9604 [CAN8703141.1]
  DADRRU1EN1_LOCUS18235 [CAN8735949.1]
  DADRRU1EN2_LOCUS18293 [CAN8705215.1]
GT77
  DADRRU1EN2_LOCUS22103 [CAN8720687.1]
  DADRRU1EN1_LOCUS12446 [CAN8714992.1]
  DADRRU1EN1_LOCUS3432 [CAN8678839.1]
  DADRRU1EN1_LOCUS13328 [CAN8718037.1]
  DADRRU1EN2_LOCUS1448 [CAN8653344.1]
  DADRRU1EN1_LOCUS3573 [CAN8679070.1]
  DADRRU1EN1_LOCUS22036 [CAN8747689.1]
  DADRRU1EN1_LOCUS1529 [CAN8673443.1]
  DADRRU1EN2_LOCUS13381 [CAN8684629.1]
  DADRRU1EN2_LOCUS12511 [CAN8681881.1]
  DADRRU1EN2_LOCUS21230 [CAN8715698.1]
  DADRRU1EN1_LOCUS1789 [CAN8674225.1]
  DADRRU1EN2_LOCUS3361 [CAN8657465.1]
  DADRRU1EN1_LOCUS21154 [CAN8743014.1]
GT77+GT77
  DADRRU1EN2_LOCUS3503 (fragment) [CAN8657737.1]
GT77+GT77+GT77
  DADRRU1EN2_LOCUS21263 [CAN8715797.1]
  DADRRU1EN1_LOCUS21186 (fragment) [CAN8743110.1]
GT90
  DADRRU1EN2_LOCUS3407 (fragment) [CAN8657554.1]
GT95
  DADRRU1EN2_LOCUS4857 [CAN8661710.1]
  DADRRU1EN1_LOCUS7338 [CAN8692961.1]
  DADRRU1EN2_LOCUS7388 [CAN8665669.1]
  DADRRU1EN2_LOCUS21705 [CAN8717466.1]
  DADRRU1EN2_LOCUS20595 [CAN8713463.1]
  DADRRU1EN1_LOCUS7446 [CAN8693328.1]
  DADRRU1EN2_LOCUS7494 [CAN8665881.1]
  DADRRU1EN1_LOCUS20531 [CAN8741699.1]
  DADRRU1EN1_LOCUS21614 [CAN8744395.1]
  DADRRU1EN1_LOCUS4897 [CAN8684123.1]
GT96+GT96
  DADRRU1EN2_LOCUS2551 [CAN8655916.1]
  DADRRU1EN1_LOCUS2613 [CAN8676698.1]
GT106
  DADRRU1EN1_LOCUS14130 [CAN8720075.1]
  DADRRU1EN2_LOCUS13866 [CAN8686568.1]
  DADRRU1EN1_LOCUS14443 [CAN8721322.1]
  DADRRU1EN1_LOCUS23688 [CAN8751168.1]
  DADRRU1EN1_LOCUS4537 [CAN8680735.1]
  DADRRU1EN2_LOCUS1748 [CAN8654207.1]
  DADRRU1EN1_LOCUS16755 [CAN8730615.1]
  DADRRU1EN1_LOCUS13542 [CAN8718659.1]
  DADRRU1EN1_LOCUS12202 [CAN8714013.1]
  DADRRU1EN1_LOCUS11375 [CAN8709082.1]
  DADRRU1EN1_LOCUS15800 (fragment) [CAN8728439.1]
  DADRRU1EN2_LOCUS10045 [CAN8672865.1]
  DADRRU1EN2_LOCUS16793 [CAN8698917.1]
  DADRRU1EN2_LOCUS20723 (fragment) [CAN8713847.1]
  DADRRU1EN1_LOCUS18471 [CAN8736657.1]
  DADRRU1EN1_LOCUS13819 [CAN8719213.1]
  DADRRU1EN1_LOCUS22090 [CAN8747851.1]
  DADRRU1EN2_LOCUS6181 [CAN8663255.1]
  DADRRU1EN2_LOCUS4469 [CAN8659016.1]
  DADRRU1EN2_LOCUS14156 [CAN8687729.1]
  DADRRU1EN1_LOCUS10012 [CAN8704391.1]
  DADRRU1EN1_LOCUS9637 [CAN8703240.1]
  DADRRU1EN1_LOCUS6858 [CAN8691367.1]
  DADRRU1EN1_LOCUS17924 [CAN8735015.1]
  DADRRU1EN1_LOCUS2321 (fragment) [CAN8675820.1]
  DADRRU1EN2_LOCUS11407 [CAN8676948.1]
  DADRRU1EN2_LOCUS2253 [CAN8655345.1]
  DADRRU1EN2_LOCUS20801 [CAN8714155.1]
  DADRRU1EN2_LOCUS9788 [CAN8672094.1]
  DADRRU1EN2_LOCUS6901 [CAN8664695.1]
  DADRRU1EN2_LOCUS347 [CAN8649958.1]
  DADRRU1EN2_LOCUS16919 [CAN8699265.1]
  DADRRU1EN1_LOCUS20657 (fragment) [CAN8741951.1]
  DADRRU1EN2_LOCUS22159 [CAN8720911.1]
  DADRRU1EN1_LOCUS1823 [CAN8674327.1]
  DADRRU1EN1_LOCUS23891 (fragment) [CAN8751574.1]
  DADRRU1EN1_LOCUS3356 (fragment) [CAN8678687.1]
  DADRRU1EN2_LOCUS628 [CAN8650815.1]
  DADRRU1EN2_LOCUS18520 [CAN8705896.1]
  DADRRU1EN1_LOCUS2323 [CAN8675826.1]
  DADRRU1EN1_LOCUS20743 [CAN8742123.1]
  DADRRU1EN1_LOCUS9230 [CAN8701721.1]
  DADRRU1EN2_LOCUS15944 (fragment) [CAN8695642.1]
  DADRRU1EN2_LOCUS4663 [CAN8659210.1]
  DADRRU1EN2_LOCUS9665 [CAN8671726.1]
  DADRRU1EN2_LOCUS11817 [CAN8678179.1]
  DADRRU1EN1_LOCUS3027 [CAN8677938.1]
  DADRRU1EN2_LOCUS14497 [CAN8689089.1]
  DADRRU1EN2_LOCUS23868 [CAN8727285.1]
  DADRRU1EN2_LOCUS3286 [CAN8657323.1]
  DADRRU1EN2_LOCUS12266 [CAN8681135.1]
  DADRRU1EN2_LOCUS2956 [CAN8656690.1]
  DADRRU1EN1_LOCUS11758 [CAN8710609.1]
  DADRRU1EN1_LOCUS4718 [CAN8681130.1]
  DADRRU1EN1_LOCUS6133 [CAN8689072.1]
  DADRRU1EN1_LOCUS705 [CAN8671223.1]
  DADRRU1EN2_LOCUS24061 (fragment) [CAN8727936.1]
  DADRRU1EN2_LOCUS13591 [CAN8685469.1]
  DADRRU1EN1_LOCUS6471 (fragment) [CAN8690295.1]
  DADRRU1EN2_LOCUS9264 [CAN8670924.1]
  DADRRU1EN1_LOCUS419 [CAN8670624.1]
  DADRRU1EN1_LOCUS14789 (fragment) [CAN8722706.1]
  DADRRU1EN2_LOCUS18084 [CAN8704574.1]
  DADRRU1EN1_LOCUS9757 [CAN8703601.1]
  DADRRU1EN2_LOCUS2251 (fragment) [CAN8655341.1]
GT116
  DADRRU1EN2_LOCUS14056 [CAN8687328.1]
  DADRRU1EN1_LOCUS8722 [CAN8697967.1]
  DADRRU1EN1_LOCUS22059 [CAN8747758.1]
  DADRRU1EN2_LOCUS10497 [CAN8674221.1]
  DADRRU1EN1_LOCUS4674 [CAN8681009.1]
  DADRRU1EN2_LOCUS14266 [CAN8688166.1]
  DADRRU1EN1_LOCUS10343 [CAN8705444.1]
  DADRRU1EN1_LOCUS10477 [CAN8705846.1]
  DADRRU1EN1_LOCUS21686 [CAN8746639.1]
  DADRRU1EN2_LOCUS4620 [CAN8659167.1]
  DADRRU1EN2_LOCUS10367 [CAN8673832.1]
  DADRRU1EN2_LOCUS3168 [CAN8657098.1]
  DADRRU1EN1_LOCUS14025 [CAN8719759.1]
  DADRRU1EN1_LOCUS3243 [CAN8678461.1]
  DADRRU1EN2_LOCUS22121 [CAN8720760.1]
  DADRRU1EN2_LOCUS8760 [CAN8667817.1]
  DADRRU1EN2_LOCUS21768 [CAN8719526.1]
  DADRRU1EN1_LOCUS20037 [CAN8740586.1]
  DADRRU1EN1_LOCUS14222 [CAN8720443.1]
  DADRRU1EN2_LOCUS20093 [CAN8711865.1]
GTnc
  DADRRU1EN2_LOCUS21556 [CAN8716871.1]
  DADRRU1EN1_LOCUS23796 [CAN8751384.1]
  DADRRU1EN2_LOCUS3364 [CAN8657471.1]
  DADRRU1EN2_LOCUS19570 [CAN8709769.1]
  DADRRU1EN1_LOCUS21469 [CAN8743959.1]
  DADRRU1EN1_LOCUS3477 [CAN8678929.1]
  DADRRU1EN2_LOCUS7187 [CAN8665267.1]
  DADRRU1EN2_LOCUS7188 [CAN8665269.1]
  DADRRU1EN1_LOCUS11459 [CAN8709418.1]
  DADRRU1EN1_LOCUS7141 [CAN8692218.1]
  DADRRU1EN2_LOCUS14500 [CAN8689101.1]
  DADRRU1EN2_LOCUS11498 [CAN8677221.1]
  DADRRU1EN2_LOCUS23986 [CAN8727639.1]
  DADRRU1EN1_LOCUS19511 [CAN8739534.1]
  DADRRU1EN1_LOCUS3185 [CAN8678345.1]
  DADRRU1EN1_LOCUS3435 [CAN8678845.1]
  DADRRU1EN2_LOCUS3107 [CAN8656981.1]
  DADRRU1EN1_LOCUS14446 [CAN8721334.1]
  DADRRU1EN2_LOCUS3406 [CAN8657552.1]
  DADRRU1EN2_LOCUS7275 [CAN8665443.1]
  DADRRU1EN1_LOCUS13272 [CAN8717869.1]
  DADRRU1EN1_LOCUS7142 [CAN8692221.1]
PL1
  DADRRU1EN2_LOCUS14647 [CAN8689688.1]
  DADRRU1EN2_LOCUS22578 [CAN8722591.1]
  DADRRU1EN2_LOCUS10595 [CAN8674515.1]
  DADRRU1EN1_LOCUS20223 [CAN8741078.1]
  DADRRU1EN1_LOCUS12123 [CAN8712065.1]
  DADRRU1EN2_LOCUS20882 [CAN8714478.1]
  DADRRU1EN1_LOCUS13471 [CAN8718465.1]
  DADRRU1EN1_LOCUS22506 [CAN8749099.1]
  DADRRU1EN1_LOCUS14583 [CAN8721881.1]
  DADRRU1EN1_LOCUS2922 [CAN8677624.1]
  DADRRU1EN2_LOCUS2852 [CAN8656491.1]
  DADRRU1EN1_LOCUS3258 [CAN8678491.1]
  DADRRU1EN1_LOCUS16643 [CAN8730334.1]
  DADRRU1EN2_LOCUS17558 [CAN8701104.1]
  DADRRU1EN1_LOCUS10570 [CAN8706147.1]
  DADRRU1EN2_LOCUS1001 [CAN8652043.1]
  DADRRU1EN2_LOCUS23645 [CAN8726616.1]
  DADRRU1EN1_LOCUS23754 [CAN8751300.1]
  DADRRU1EN2_LOCUS19596 [CAN8709873.1]
  DADRRU1EN1_LOCUS12839 [CAN8716264.1]
  DADRRU1EN2_LOCUS12895 [CAN8683032.1]
  DADRRU1EN1_LOCUS17356 [CAN8732090.1]
  DADRRU1EN2_LOCUS16789 [CAN8698905.1]
  DADRRU1EN1_LOCUS2469 [CAN8676265.1]
  DADRRU1EN2_LOCUS853 [CAN8651622.1]
  DADRRU1EN1_LOCUS1099 [CAN8672153.1]
  DADRRU1EN2_LOCUS20564 [CAN8713370.1]
  DADRRU1EN1_LOCUS10571 [CAN8706151.1]
  DADRRU1EN1_LOCUS20497 [CAN8741631.1]
  DADRRU1EN2_LOCUS19822 [CAN8710778.1]
  DADRRU1EN1_LOCUS19761 [CAN8740034.1]
  DADRRU1EN2_LOCUS2851 [CAN8656489.1]
  DADRRU1EN1_LOCUS20827 [CAN8742291.1]
  DADRRU1EN1_LOCUS935 [CAN8671683.1]
  DADRRU1EN1_LOCUS12913 [CAN8716559.1]
  DADRRU1EN1_LOCUS2921 [CAN8677621.1]
  DADRRU1EN2_LOCUS2401 [CAN8655626.1]
  DADRRU1EN1_LOCUS23549 [CAN8750890.1]
  DADRRU1EN2_LOCUS2850 [CAN8656487.1]
  DADRRU1EN2_LOCUS3182 [CAN8657125.1]
  DADRRU1EN2_LOCUS20285 [CAN8712534.1]
  DADRRU1EN1_LOCUS19537 [CAN8739586.1]
  DADRRU1EN2_LOCUS12971 [CAN8683260.1]
  DADRRU1EN1_LOCUS8160 [CAN8695714.1]
  DADRRU1EN1_LOCUS10526 [CAN8705993.1]
  DADRRU1EN2_LOCUS13518 [CAN8685177.1]
  DADRRU1EN2_LOCUS10546 [CAN8674368.1]
  DADRRU1EN2_LOCUS10597 [CAN8674521.1]
  DADRRU1EN2_LOCUS8198 [CAN8667255.1]
  DADRRU1EN2_LOCUS12178 [CAN8678912.1]
PL4
  DADRRU1EN2_LOCUS455 [CAN8650272.1]
  DADRRU1EN2_LOCUS10018 [CAN8672784.1]
  DADRRU1EN2_LOCUS22175 [CAN8720975.1]
  DADRRU1EN1_LOCUS15130 [CAN8724065.1]
  DADRRU1EN2_LOCUS327 [CAN8649898.1]
  DADRRU1EN1_LOCUS22108 [CAN8747904.1]
  DADRRU1EN2_LOCUS15222 [CAN8691384.1]
  DADRRU1EN1_LOCUS10557 [CAN8706095.1]
  DADRRU1EN2_LOCUS451 (fragment) [CAN8650260.1]
  DADRRU1EN1_LOCUS397 [CAN8670580.1]
  DADRRU1EN1_LOCUS9984 [CAN8704283.1]
PL4+PL4
  DADRRU1EN1_LOCUS530 [CAN8670873.1]
  DADRRU1EN1_LOCUS396 [CAN8670578.1]
  DADRRU1EN1_LOCUS4502 [CAN8680665.1]
  DADRRU1EN2_LOCUS4431 [CAN8658978.1]
  DADRRU1EN2_LOCUS326 [CAN8649896.1]
CE6
  DADRRU1EN2_LOCUS5096 [CAN8661949.1]
CE6+CE6
  DADRRU1EN1_LOCUS10884 [CAN8707248.1]
CE8
  DADRRU1EN2_LOCUS18572 [CAN8706053.1]
  DADRRU1EN2_LOCUS13375 [CAN8684605.1]
  DADRRU1EN1_LOCUS4090 [CAN8679841.1]
  DADRRU1EN2_LOCUS15263 [CAN8691507.1]
  DADRRU1EN1_LOCUS781 [CAN8671375.1]
  DADRRU1EN2_LOCUS16775 [CAN8698863.1]
  DADRRU1EN2_LOCUS4618 [CAN8659165.1]
  DADRRU1EN2_LOCUS22557 [CAN8722507.1]
  DADRRU1EN2_LOCUS16435 [CAN8697614.1]
  DADRRU1EN1_LOCUS18117 [CAN8735594.1]
  DADRRU1EN2_LOCUS17931 (fragment) [CAN8702577.1]
  DADRRU1EN2_LOCUS24059 [CAN8727928.1]
  DADRRU1EN1_LOCUS10229 [CAN8705102.1]
  DADRRU1EN1_LOCUS1530 [CAN8673446.1]
  DADRRU1EN2_LOCUS21004 [CAN8714965.1]
  DADRRU1EN1_LOCUS23884 [CAN8751560.1]
  DADRRU1EN1_LOCUS17751 [CAN8732880.1]
  DADRRU1EN1_LOCUS2669 [CAN8676866.1]
  DADRRU1EN1_LOCUS16630 [CAN8730308.1]
  DADRRU1EN2_LOCUS17929 (fragment) [CAN8702569.1]
  DADRRU1EN1_LOCUS18527 [CAN8736825.1]
  DADRRU1EN2_LOCUS16498 [CAN8697866.1]
  DADRRU1EN1_LOCUS13208 [CAN8717679.1]
  DADRRU1EN2_LOCUS6162 [CAN8663217.1]
  DADRRU1EN1_LOCUS20708 [CAN8742053.1]
  DADRRU1EN2_LOCUS2633 [CAN8656074.1]
  DADRRU1EN1_LOCUS16401 [CAN8729850.1]
  DADRRU1EN2_LOCUS2632 [CAN8656072.1]
  DADRRU1EN2_LOCUS11323 [CAN8676696.1]
  DADRRU1EN2_LOCUS15264 (fragment) [CAN8691510.1]
  DADRRU1EN2_LOCUS15983 [CAN8695797.1]
  DADRRU1EN1_LOCUS23268 [CAN8750571.1]
  DADRRU1EN1_LOCUS17481 [CAN8732340.1]
  DADRRU1EN1_LOCUS11287 [CAN8708731.1]
  DADRRU1EN2_LOCUS10175 [CAN8673255.1]
  DADRRU1EN1_LOCUS4623 [CAN8680907.1]
  DADRRU1EN1_LOCUS22744 [CAN8749687.1]
  DADRRU1EN1_LOCUS11156 [CAN8708207.1]
  DADRRU1EN1_LOCUS16709 [CAN8730477.1]
  DADRRU1EN2_LOCUS9735 [CAN8671935.1]
  DADRRU1EN1_LOCUS18518 [CAN8736798.1]
  DADRRU1EN1_LOCUS780 [CAN8671373.1]
  DADRRU1EN1_LOCUS9703 [CAN8703439.1]
  DADRRU1EN1_LOCUS12066 (fragment) [CAN8711839.1]
  DADRRU1EN1_LOCUS16287 [CAN8729622.1]
  DADRRU1EN1_LOCUS16352 [CAN8729752.1]
  DADRRU1EN1_LOCUS18529 [CAN8736831.1]
  DADRRU1EN2_LOCUS11325 [CAN8676702.1]
  DADRRU1EN1_LOCUS22484 [CAN8749033.1]
  DADRRU1EN2_LOCUS2606 [CAN8656022.1]
  DADRRU1EN1_LOCUS7045 [CAN8691929.1]
  DADRRU1EN1_LOCUS15169 [CAN8724221.1]
  DADRRU1EN1_LOCUS11286 [CAN8708727.1]
  DADRRU1EN2_LOCUS16432 [CAN8697602.1]
  DADRRU1EN1_LOCUS16286 [CAN8729620.1]
  DADRRU1EN1_LOCUS13742 [CAN8719059.1]
  DADRRU1EN1_LOCUS19879 [CAN8740270.1]
  DADRRU1EN1_LOCUS16710 [CAN8730480.1]
  DADRRU1EN2_LOCUS13259 [CAN8684141.1]
  DADRRU1EN2_LOCUS20772 [CAN8714038.1]
  DADRRU1EN1_LOCUS16604 (fragment) [CAN8730256.1]
  DADRRU1EN2_LOCUS1451 [CAN8653352.1]
  DADRRU1EN1_LOCUS6006 [CAN8688562.1]
  DADRRU1EN2_LOCUS13788 [CAN8686257.1]
  DADRRU1EN2_LOCUS7086 [CAN8665065.1]
  DADRRU1EN2_LOCUS704 [CAN8651125.1]
  DADRRU1EN2_LOCUS2342 [CAN8655513.1]
  DADRRU1EN1_LOCUS13322 [CAN8718019.1]
  DADRRU1EN2_LOCUS7085 [CAN8665063.1]
  DADRRU1EN2_LOCUS23360 [CAN8725724.1]
  DADRRU1EN2_LOCUS1449 [CAN8653347.1]
  DADRRU1EN2_LOCUS18583 [CAN8706096.1]
  DADRRU1EN1_LOCUS4673 [CAN8681007.1]
  DADRRU1EN1_LOCUS22745 [CAN8749689.1]
  DADRRU1EN1_LOCUS2695 [CAN8676944.1]
  DADRRU1EN1_LOCUS19880 [CAN8740272.1]
  DADRRU1EN2_LOCUS18185 [CAN8704891.1]
  DADRRU1EN1_LOCUS20308 [CAN8741253.1]
  DADRRU1EN2_LOCUS4549 [CAN8659096.1]
  DADRRU1EN2_LOCUS20656 [CAN8713646.1]
  DADRRU1EN1_LOCUS20942 [CAN8742521.1]
  DADRRU1EN1_LOCUS20816 [CAN8742269.1]
  DADRRU1EN1_LOCUS15841 [CAN8728603.1]
  DADRRU1EN2_LOCUS8534 [CAN8667591.1]
  DADRRU1EN2_LOCUS16873 [CAN8699158.1]
  DADRRU1EN1_LOCUS8498 [CAN8697073.1]
  DADRRU1EN1_LOCUS17750 [CAN8732878.1]
  DADRRU1EN2_LOCUS22829 [CAN8723594.1]
  DADRRU1EN1_LOCUS2414 [CAN8676100.1]
  DADRRU1EN2_LOCUS4017 [CAN8658564.1]
  DADRRU1EN2_LOCUS22830 [CAN8723598.1]
  DADRRU1EN1_LOCUS2694 [CAN8676941.1]
  DADRRU1EN2_LOCUS705 [CAN8651130.1]
  DADRRU1EN1_LOCUS16605 [CAN8730258.1]
  DADRRU1EN2_LOCUS16434 [CAN8697610.1]
  DADRRU1EN1_LOCUS1532 [CAN8673452.1]
  DADRRU1EN1_LOCUS17674 [CAN8732726.1]
  DADRRU1EN1_LOCUS20588 [CAN8741813.1]
  DADRRU1EN1_LOCUS7046 [CAN8691932.1]
  DADRRU1EN2_LOCUS18581 [CAN8706088.1]
  DADRRU1EN2_LOCUS17672 [CAN8701542.1]
  DADRRU1EN2_LOCUS17852 [CAN8702264.1]
  DADRRU1EN2_LOCUS16872 [CAN8699155.1]
  DADRRU1EN1_LOCUS23889 [CAN8751570.1]
  DADRRU1EN1_LOCUS15170 (fragment) [CAN8724225.1]
  DADRRU1EN2_LOCUS16751 [CAN8698791.1]
  DADRRU1EN1_LOCUS14822 [CAN8722839.1]
  DADRRU1EN1_LOCUS6115 [CAN8689000.1]
  DADRRU1EN2_LOCUS14897 [CAN8690494.1]
  DADRRU1EN2_LOCUS16773 (fragment) [CAN8698857.1]
  DADRRU1EN2_LOCUS24057 [CAN8727920.1]
  DADRRU1EN2_LOCUS17930 [CAN8702573.1]
  DADRRU1EN2_LOCUS20872 [CAN8714438.1]
  DADRRU1EN1_LOCUS16282 [CAN8729612.1]
  DADRRU1EN1_LOCUS17749 (fragment) [CAN8732876.1]
  DADRRU1EN2_LOCUS16548 [CAN8698066.1]